Polypeptide chain elongation in Stomoxys calcitrans

Class: Protein biosynthesis. Proteins placed by automatic annotation (unreviewed entries).

Other members. Genes: 106082569 (A0A1I8Q4C7)
